Organism: Thiothrix eikelboomii. Proteins placed by automatic annotation (unreviewed entries).

Sub-pathway: 1-deoxy-D-xylulose 5-phosphate from D-glyceraldehyde 3-phosphate and pyruvate
Step 1 of 1: 1-deoxy-D-xylulose-5-phosphate synthase (EC 2.2.1.7). Genes: dxs (SAMN02745130_03463, A0A1T4XU29)
  D-glyceraldehyde 3-phosphate + pyruvate + H(+) = 1-deoxy-D-xylulose 5-phosphate + CO2 [RHEA:12605]

Pathway: 1-deoxy-D-xylulose 5-phosphate biosynthesis (metabolic intermediate biosynthesis) in Thiothrix eikelboomii.
